Organism: Zoysia pacifica
Source: PlantRegMap (part 7 of 7)
Method: promoter motif matches that lie in conserved elements or pass the FunTFBS conservation filter

Targets with a motif in a conserved element, continued:
Zpz_sc01379.1.g00120.1.am.mkhc, Zpz_sc00113.1.g00270.1.am.mk, Zpz_sc00146.1.g00590.1.sm.mkhc, Zpz_sc00647.1.g00150.1.am.mk, Zpz_sc00275.1.g00060.1.sm.mkhc, Zpz_sc00251.1.g00310.1.am.mk, Zpz_sc00221.1.g00270.1.sm.mkhc, Zpz_sc01705.1.g00030.1.sm.mk, Zpz_sc03582.1.g00100.1.am.mk, Zpz_sc01662.1.g00160.1.sm.mk, Zpz_sc01466.1.g00120.1.sm.mk, Zpz_sc01056.1.g00110.1.sm.mkhc, Zpz_sc01256.1.g00060.1.sm.mkhc, Zpz_sc00284.1.g00250.1.sm.mkhc, Zpz_sc00475.1.g00150.1.sm.mkhc, Zpz_sc00007.1.g01500.1.sm.mkhc, Zpz_sc00316.1.g00160.1.am.mkhc, Zpz_sc00356.1.g00180.1.am.mk, Zpz_sc02239.1.g00060.1.am.mkhc, Zpz_sc00050.1.g00570.1.sm.mkhc, Zpz_sc02366.1.g00110.1.sm.mkhc, Zpz_sc00016.1.g00440.1.sm.mkhc, Zpz_sc01245.1.g00150.1.sm.mkhc, Zpz_sc01369.1.g00140.1.sm.mkhc, Zpz_sc03282.1.g00070.1.sm.mkhc,
Zpz_sc01709.1.g00100.1.am.mk, Zpz_sc00373.1.g00140.1.sm.mkhc, Zpz_sc02412.1.g00020.1.am.mk, Zpz_sc00060.1.g00860.1.am.mkhc, Zpz_sc00655.1.g00070.1.am.mk, Zpz_sc00200.1.g00380.1.sm.mkhc, Zpz_sc00055.1.g00140.1.am.mk, Zpz_sc02133.1.g00050.1.am.mk, Zpz_sc02761.1.g00020.1.am.mkhc, Zpz_sc01700.1.g00070.1.sm.mk, Zpz_sc04426.1.g00030.1.am.mkhc, Zpz_sc00187.1.g00650.1.am.mk, Zpz_sc04674.1.g00030.1.sm.mkhc, Zpz_sc04588.1.g00020.1.am.mkhc, Zpz_sc04949.1.g00020.1.sm.mk, Zpz_sc00245.1.g00320.1.sm.mkhc, Zpz_sc00020.1.g01080.1.sm.mkhc, Zpz_sc00352.1.g00200.1.sm.mkhc, Zpz_sc02108.1.g00020.1.sm.mkhc, Zpz_sc02306.1.g00080.1.sm.mkhc, Zpz_sc01454.1.g00090.1.sm.mkhc, Zpz_sc00694.1.g00110.1.sm.mkhc, Zpz_sc01161.1.g00090.1.am.mkhc, Zpz_sc00110.1.g00660.1.sm.mk, Zpz_sc00096.1.g00110.1.sm.mkhc,
Zpz_sc00521.1.g00070.1.sm.mkhc, Zpz_sc04408.1.g00020.1.sm.mk, Zpz_sc00110.1.g00610.1.am.mkhc, Zpz_sc05153.1.g00020.1.sm.mk, Zpz_sc00906.1.g00060.1.am.mk, Zpz_sc02245.1.g00100.1.sm.mkhc, Zpz_sc00139.1.g00260.1.sm.mk, Zpz_sc00002.1.g01110.1.am.mk, Zpz_sc01662.1.g00140.1.am.mk, Zpz_sc00111.1.g00460.1.am.mk, Zpz_sc00361.1.g00320.1.am.mk, Zpz_sc02017.1.g00020.1.sm.mkhc, Zpz_sc00341.1.g00050.1.am.mk, Zpz_sc01373.1.g00160.1.sm.mkhc, Zpz_sc00020.1.g01090.1.sm.mk, Zpz_sc01089.1.g00080.1.sm.mk, Zpz_sc05023.1.g00030.1.sm.mkhc, Zpz_sc01121.1.g00050.1.sm.mk, Zpz_sc00238.1.g00560.1.am.mk, Zpz_sc04311.1.g00080.1.sm.mkhc, Zpz_sc00900.1.g00030.1.sm.mk, Zpz_sc00048.1.g00310.1.sm.mkhc, Zpz_sc00167.1.g00130.1.am.mk, Zpz_sc01197.1.g00090.1.sm.mk, Zpz_sc01901.1.g00150.1.am.mk,
Zpz_sc00190.1.g00130.1.sm.mkhc, Zpz_sc00419.1.g00030.1.sm.mkhc, Zpz_sc00164.1.g00240.1.am.mkhc, Zpz_sc00347.1.g00050.1.am.mkhc, Zpz_sc04088.1.g00040.1.sm.mk, Zpz_sc05021.1.g00010.1.sm.mk, Zpz_sc01842.1.g00060.1.am.mkhc, Zpz_sc00981.1.g00030.1.sm.mkhc, Zpz_sc00407.1.g00090.1.sm.mkhc, Zpz_sc00798.1.g00140.1.am.mk, Zpz_sc00142.1.g00190.1.am.mk, Zpz_sc02924.1.g00010.1.sm.mkhc, Zpz_sc00253.1.g00460.1.sm.mk, Zpz_sc02584.1.g00040.1.sm.mk, Zpz_sc01152.1.g00010.1.sm.mkhc, Zpz_sc02862.1.g00020.1.sm.mk, Zpz_sc01795.1.g00050.1.am.mk, Zpz_sc00219.1.g00140.1.am.mkhc, Zpz_sc04308.1.g00010.1.sm.mk, Zpz_sc02281.1.g00020.1.sm.mk, Zpz_sc00097.1.g00470.1.sm.mkhc, Zpz_sc00015.1.g00700.1.am.mk, Zpz_sc01417.1.g00220.1.sm.mk, Zpz_sc00796.1.g00140.1.am.mk, Zpz_sc04248.1.g00050.1.am.mk,
Zpz_sc02312.1.g00040.1.sm.mkhc, Zpz_sc00398.1.g00120.1.sm.mk, Zpz_sc00242.1.g00180.1.am.mk, Zpz_sc00529.1.g00210.1.sm.mk, Zpz_sc00966.1.g00220.1.am.mk, Zpz_sc00878.1.g00030.1.sm.mkhc, Zpz_sc01979.1.g00070.1.am.mk, Zpz_sc03628.1.g00040.1.am.mk, Zpz_sc00351.1.g00260.1.sm.mk, Zpz_sc00135.1.g00130.1.sm.mkhc, Zpz_sc00304.1.g00370.1.am.mk, Zpz_sc02647.1.g00120.1.sm.mk, Zpz_sc01033.1.g00190.1.am.mk, Zpz_sc00027.1.g00960.1.am.mk, Zpz_sc00027.1.g00420.1.am.mk, Zpz_sc02898.1.g00050.1.am.mk, Zpz_sc04378.1.g00030.1.sm.mkhc, Zpz_sc00269.1.g00360.1.am.mk, Zpz_sc00223.1.g00180.1.am.mk, Zpz_sc01027.1.g00130.1.sm.mkhc, Zpz_sc02206.1.g00110.1.am.mk, Zpz_sc00013.1.g00660.1.sm.mkhc, Zpz_sc02864.1.g00080.1.am.mkhc, Zpz_sc01458.1.g00080.1.am.mk, Zpz_sc00673.1.g00110.1.sm.mkhc,
Zpz_sc02291.1.g00100.1.sm.mkhc, Zpz_sc00029.1.g00310.1.es.mkhc, Zpz_sc00020.1.g00290.1.am.mk, Zpz_sc00899.1.g00140.1.sm.mkhc, Zpz_sc00851.1.g00160.1.sm.mkhc, Zpz_sc00235.1.g00160.1.am.mk, Zpz_sc00113.1.g00180.1.am.mkhc, Zpz_sc01309.1.g00080.1.sm.mkhc, Zpz_sc02709.1.g00030.1.sm.mkhc, Zpz_sc01657.1.g00160.1.am.mk, Zpz_sc01913.1.g00110.1.sm.mkhc, Zpz_sc00459.1.g00350.1.am.mk, Zpz_sc03628.1.g00020.1.sm.mkhc, Zpz_sc00234.1.g00510.1.es.mkhc, Zpz_sc00158.1.g00430.1.am.mkhc, Zpz_sc00735.1.g00220.1.sm.mk, Zpz_sc05188.1.g00030.1.am.mkhc, Zpz_sc00015.1.g00280.1.am.mkhc, Zpz_sc00004.1.g00590.1.am.mk, Zpz_sc00522.1.g00240.1.sm.mk, Zpz_sc00058.1.g00180.1.am.mk, Zpz_sc00050.1.g00970.1.sm.mkhc, Zpz_sc03067.1.g00030.1.am.mk, Zpz_sc00845.1.g00290.1.sm.mk, Zpz_sc00595.1.g00330.1.sm.mk,
Zpz_sc01762.1.g00020.1.am.mk, Zpz_sc02386.1.g00020.1.sm.mkhc, Zpz_sc03745.1.g00010.1.am.mkhc, Zpz_sc00670.1.g00050.1.sm.mkhc, Zpz_sc02370.1.g00050.1.sm.mkhc, Zpz_sc02896.1.g00010.1.am.mk, Zpz_sc00239.1.g00190.1.sm.mkhc, Zpz_sc05170.1.g00020.1.am.mk, Zpz_sc00090.1.g00080.1.am.mk, Zpz_sc01250.1.g00230.1.sm.mk, Zpz_sc02207.1.g00040.1.sm.mkhc, Zpz_sc01210.1.g00090.1.sm.mk, Zpz_sc00880.1.g00040.1.sm.mkhc, Zpz_sc01403.1.g00030.1.am.mk, Zpz_sc03995.1.g00050.1.sm.mk, Zpz_sc02084.1.g00050.1.am.mk, Zpz_sc01483.1.g00090.1.am.mk, Zpz_sc01327.1.g00050.1.am.mk, Zpz_sc00732.1.g00140.1.sm.mkhc, Zpz_sc02095.1.g00140.1.sm.mkhc, Zpz_sc00013.1.g00090.1.am.mkhc, Zpz_sc00735.1.g00110.1.sm.mk, Zpz_sc00088.1.g00440.1.sm.mkhc, Zpz_sc00792.1.g00060.1.sm.mk, Zpz_sc02558.1.g00050.1.sm.mkhc,
Zpz_sc00302.1.g00180.1.sm.mkhc, Zpz_sc00096.1.g00590.1.am.mkhc, Zpz_sc02794.1.g00070.1.am.mk, Zpz_sc05099.1.g00020.1.am.mk, Zpz_sc00276.1.g00260.1.am.mkhc, Zpz_sc00452.1.g00020.1.sm.mk, Zpz_sc02256.1.g00030.1.sm.mkhc, Zpz_sc03484.1.g00030.1.sm.mk, Zpz_sc00761.1.g00190.1.am.mk, Zpz_sc00628.1.g00120.1.sm.mk, Zpz_sc00794.1.g00060.1.sm.mkhc, Zpz_sc00120.1.g00190.1.sm.mk, Zpz_sc00011.1.g00280.1.am.mk, Zpz_sc01559.1.g00030.1.sm.mkhc, Zpz_sc00350.1.g00370.1.sm.mkhc, Zpz_sc01269.1.g00110.1.am.mk, Zpz_sc00466.1.g00100.1.am.mk, Zpz_sc02186.1.g00040.1.sm.mkhc, Zpz_sc04684.1.g00010.1.am.mk, Zpz_sc01094.1.g00090.1.am.mk, Zpz_sc04450.1.g00010.1.sm.mk, Zpz_sc00596.1.g00280.1.sm.mk, Zpz_sc01060.1.g00050.1.sm.mk, Zpz_sc00358.1.g00430.1.sm.mkhc, Zpz_sc00036.1.g01020.1.sm.mkhc,
Zpz_sc01746.1.g00080.1.sm.mk, Zpz_sc01771.1.g00040.1.sm.mk, Zpz_sc02929.1.g00010.1.sm.mkhc, Zpz_sc00369.1.g00030.1.am.mk, Zpz_sc00923.1.g00120.1.sm.mkhc, Zpz_sc03824.1.g00060.1.am.mkhc, Zpz_sc01582.1.g00060.1.am.mk, Zpz_sc02985.1.g00040.1.am.mk, Zpz_sc00281.1.g00250.1.am.mk, Zpz_sc00695.1.g00200.1.sm.mk, Zpz_sc00373.1.g00080.1.sm.mkhc, Zpz_sc01202.1.g00140.1.am.mkhc, Zpz_sc00036.1.g00630.1.sm.mk, Zpz_sc01194.1.g00010.1.sm.mkhc, Zpz_sc00935.1.g00040.1.sm.mkhc, Zpz_sc04738.1.g00030.1.am.mkhc, Zpz_sc00244.1.g00400.1.sm.mk, Zpz_sc00727.1.g00200.1.sm.mkhc, Zpz_sc00336.1.g00070.1.sm.mkhc, Zpz_sc02547.1.g00040.1.sm.mk, Zpz_sc00137.1.g00040.1.sm.mkhc, Zpz_sc02528.1.g00030.1.sm.mkhc, Zpz_sc01313.1.g00050.1.sm.mkhc, Zpz_sc00206.1.g00420.1.sm.mkhc, Zpz_sc00670.1.g00110.1.am.mk,
Zpz_sc02400.1.g00140.1.am.mk, Zpz_sc02694.1.g00090.1.am.mk, Zpz_sc02842.1.g00070.1.am.mk, Zpz_sc01365.1.g00060.1.sm.mkhc, Zpz_sc00124.1.g00650.1.sm.mkhc, Zpz_sc02812.1.g00070.1.sm.mkhc, Zpz_sc01478.1.g00220.1.am.mk, Zpz_sc04749.1.g00030.1.sm.mkhc, Zpz_sc03629.1.g00020.1.sm.mk, Zpz_sc00491.1.g00300.1.sm.mkhc, Zpz_sc00039.1.g00420.1.sm.mkhc, Zpz_sc01900.1.g00190.1.sm.mkhc, Zpz_sc01291.1.g00180.1.am.mk, Zpz_sc00891.1.g00100.1.sm.mkhc, Zpz_sc02189.1.g00040.1.sm.mkhc, Zpz_sc05130.1.g00020.1.am.mk, Zpz_sc04080.1.g00080.1.sm.mk, Zpz_sc00266.1.g00220.1.am.mk, Zpz_sc01045.1.g00310.1.sm.mkhc, Zpz_sc00918.1.g00070.1.am.mk, Zpz_sc00894.1.g00060.1.am.mkhc, Zpz_sc00877.1.g00070.1.es.mkhc, Zpz_sc00358.1.g00440.1.sm.mkhc, Zpz_sc01862.1.g00030.1.sm.mk, Zpz_sc03148.1.g00060.1.am.mk,
Zpz_sc00187.1.g00690.1.sm.mk, Zpz_sc00371.1.g00400.1.sm.mkhc, Zpz_sc00802.1.g00150.1.sm.mkhc, Zpz_sc00883.1.g00150.1.sm.mk, Zpz_sc03913.1.g00010.1.sm.mk, Zpz_sc01222.1.g00190.1.sm.mkhc, Zpz_sc00127.1.g00100.1.sm.mkhc, Zpz_sc00127.1.g00470.1.sm.mkhc, Zpz_sc01827.1.g00060.1.am.mkhc, Zpz_sc00275.1.g00310.1.am.mk, Zpz_sc00300.1.g00040.1.sm.mk, Zpz_sc01710.1.g00110.1.sm.mkhc, Zpz_sc01708.1.g00040.1.am.mk, Zpz_sc00351.1.g00100.1.sm.mkhc, Zpz_sc00469.1.g00020.1.am.mk, Zpz_sc00111.1.g00610.1.am.mkhc, Zpz_sc00382.1.g00390.1.am.mk, Zpz_sc02190.1.g00130.1.sm.mkhc, Zpz_sc01608.1.g00070.1.es.mkhc, Zpz_sc00907.1.g00080.1.sm.mk, Zpz_sc00017.1.g00250.1.sm.mkhc, Zpz_sc01579.1.g00090.1.sm.mkhc, Zpz_sc00001.1.g03260.1.am.mk, Zpz_sc02893.1.g00020.1.sm.mkhc, Zpz_sc00036.1.g00750.1.sm.mkhc,
Zpz_sc01978.1.g00120.1.sm.mkhc, Zpz_sc00107.1.g00300.1.sm.mkhc, Zpz_sc00149.1.g00100.1.sm.mk, Zpz_sc02676.1.g00050.1.sm.mkhc, Zpz_sc01975.1.g00080.1.sm.mk, Zpz_sc01395.1.g00060.1.sm.mk, Zpz_sc00559.1.g00180.1.sm.mkhc, Zpz_sc02493.1.g00060.1.sm.mk, Zpz_sc00950.1.g00160.1.am.mk, Zpz_sc01335.1.g00050.1.am.mk, Zpz_sc00168.1.g00100.1.sm.mkhc, Zpz_sc00014.1.g00180.1.sm.mk, Zpz_sc00778.1.g00140.1.sm.mkhc, Zpz_sc00707.1.g00240.1.am.mk, Zpz_sc00104.1.g00300.1.sm.mk, Zpz_sc00847.1.g00150.1.am.mk, Zpz_sc00344.1.g00080.1.am.mkhc, Zpz_sc00172.1.g00330.1.sm.mkhc, Zpz_sc00003.1.g00590.1.sm.mk, Zpz_sc02470.1.g00060.1.am.mkhc, Zpz_sc01124.1.g00020.1.sm.mkhc, Zpz_sc01662.1.g00120.1.sm.mkhc, Zpz_sc00003.1.g01470.1.am.mk, Zpz_sc02513.1.g00050.1.sm.mk, Zpz_sc03480.1.g00010.1.am.mk,
Zpz_sc00142.1.g00630.1.sm.mkhc, Zpz_sc01322.1.g00190.1.am.mkhc, Zpz_sc03705.1.g00020.1.sm.mkhc, Zpz_sc00636.1.g00010.1.sm.mkhc, Zpz_sc00220.1.g00310.1.sm.mkhc, Zpz_sc01957.1.g00100.1.sm.mkhc, Zpz_sc03200.1.g00060.1.sm.mkhc, Zpz_sc00525.1.g00080.1.am.mk, Zpz_sc00625.1.g00050.1.sm.mk, Zpz_sc01491.1.g00010.1.sm.mkhc, Zpz_sc01388.1.g00120.1.am.mk, Zpz_sc00591.1.g00020.1.sm.mkhc, Zpz_sc00108.1.g00620.1.am.mk, Zpz_sc02243.1.g00140.1.sm.mkhc, Zpz_sc03825.1.g00020.1.am.mk, Zpz_sc01783.1.g00080.1.sm.mkhc, Zpz_sc03399.1.g00030.1.sm.mk, Zpz_sc01944.1.g00030.1.sm.mkhc, Zpz_sc00232.1.g00300.1.sm.mk, Zpz_sc03722.1.g00030.1.am.mk, Zpz_sc00401.1.g00180.1.sm.mk, Zpz_sc00158.1.g00090.1.am.mkhc, Zpz_sc03187.1.g00020.1.sm.mkhc, Zpz_sc00986.1.g00170.1.am.mk, Zpz_sc00668.1.g00100.1.sm.mkhc,
Zpz_sc00137.1.g00410.1.am.mk, Zpz_sc00007.1.g01730.1.sm.mkhc, Zpz_sc00069.1.g00670.1.am.mkhc, Zpz_sc02796.1.g00120.1.sm.mk, Zpz_sc02284.1.g00010.1.sm.mkhc, Zpz_sc00435.1.g00390.1.sm.mkhc, Zpz_sc00721.1.g00300.1.sm.mk, Zpz_sc00104.1.g00510.1.sm.mk, Zpz_sc00176.1.g00060.1.sm.mk, Zpz_sc01101.1.g00210.1.sm.mkhc, Zpz_sc00083.1.g00260.1.sm.mk, Zpz_sc00234.1.g00520.1.sm.mkhc, Zpz_sc00168.1.g00360.1.sm.mk, Zpz_sc00200.1.g00040.1.sm.mk, Zpz_sc02247.1.g00100.1.sm.mkhc, Zpz_sc01551.1.g00120.1.am.mk, Zpz_sc01376.1.g00040.1.am.mk, Zpz_sc02102.1.g00100.1.sm.mkhc, Zpz_sc00060.1.g00550.1.am.mk, Zpz_sc01272.1.g00100.1.sm.mkhc, Zpz_sc00995.1.g00070.1.sm.mkhc, Zpz_sc00426.1.g00190.1.am.mkhc, Zpz_sc00515.1.g00120.1.sm.mkhc, Zpz_sc00475.1.g00030.1.sm.mk, Zpz_sc01370.1.g00110.1.am.mkhc,
Zpz_sc01210.1.g00150.1.sm.mkhc, Zpz_sc03174.1.g00050.1.sm.mk, Zpz_sc01624.1.g00030.1.es.mkhc, Zpz_sc00559.1.g00270.1.am.mk, Zpz_sc00058.1.g00470.1.am.mk, Zpz_sc03087.1.g00040.1.sm.mk, Zpz_sc03204.1.g00060.1.am.mk, Zpz_sc00543.1.g00050.1.sm.mkhc, Zpz_sc00130.1.g00450.1.sm.mkhc, Zpz_sc00355.1.g00080.1.sm.mkhc, Zpz_sc00045.1.g00450.1.am.mkhc, Zpz_sc03672.1.g00010.1.sm.mk, Zpz_sc00838.1.g00190.1.sm.mkhc, Zpz_sc00686.1.g00330.1.sm.mk, Zpz_sc05075.1.g00020.1.am.mk, Zpz_sc01109.1.g00180.1.am.mk, Zpz_sc00138.1.g00150.1.sm.mkhc, Zpz_sc01790.1.g00040.1.am.mk, Zpz_sc03298.1.g00040.1.sm.mk, Zpz_sc01480.1.g00010.1.am.mk, Zpz_sc03202.1.g00050.1.sm.mk, Zpz_sc01833.1.g00020.1.sm.mkhc, Zpz_sc00220.1.g00350.1.sm.mkhc, Zpz_sc00079.1.g00500.1.am.mk, Zpz_sc00654.1.g00060.1.sm.mkhc,
Zpz_sc00090.1.g00660.1.am.mk, Zpz_sc00003.1.g02030.1.sm.mkhc, Zpz_sc00482.1.g00160.1.sm.mkhc, Zpz_sc00908.1.g00240.1.sm.mk, Zpz_sc01282.1.g00030.1.sm.mk, Zpz_sc01220.1.g00030.1.sm.mkhc, Zpz_sc00282.1.g00020.1.sm.mk, Zpz_sc00896.1.g00160.1.sm.mkhc, Zpz_sc00730.1.g00270.1.am.mk, Zpz_sc00372.1.g00400.1.sm.mkhc, Zpz_sc01056.1.g00190.1.sm.mk, Zpz_sc01926.1.g00110.1.sm.mkhc, Zpz_sc01315.1.g00070.1.sm.mk, Zpz_sc01167.1.g00080.1.sm.mkhc, Zpz_sc00412.1.g00320.1.sm.mk, Zpz_sc02656.1.g00040.1.sm.mk, Zpz_sc02013.1.g00070.1.am.mk, Zpz_sc00441.1.g00070.1.sm.mkhc, Zpz_sc03660.1.g00030.1.sm.mk, Zpz_sc00495.1.g00210.1.am.mk, Zpz_sc00841.1.g00070.1.sm.mkhc, Zpz_sc00495.1.g00400.1.sm.mkhc, Zpz_sc00285.1.g00140.1.am.mk, Zpz_sc00035.1.g00260.1.sm.mk, Zpz_sc03727.1.g00040.1.am.mk,
Zpz_sc00187.1.g00390.1.sm.mkhc, Zpz_sc00712.1.g00220.1.sm.mkhc, Zpz_sc01555.1.g00070.1.sm.mkhc, Zpz_sc00209.1.g00140.1.am.mkhc, Zpz_sc01272.1.g00130.1.sm.mkhc, Zpz_sc00016.1.g01400.1.am.mk, Zpz_sc00057.1.g00420.1.sm.mkhc, Zpz_sc00374.1.g00320.1.am.mk, Zpz_sc00791.1.g00120.1.sm.mk, Zpz_sc00556.1.g00180.1.sm.mk, Zpz_sc01298.1.g00120.1.sm.mk, Zpz_sc01925.1.g00100.1.am.mk, Zpz_sc00814.1.g00160.1.am.mkhc, Zpz_sc02349.1.g00140.1.sm.mk, Zpz_sc00011.1.g00660.1.sm.mk, Zpz_sc02647.1.g00110.1.sm.mkhc, Zpz_sc01479.1.g00120.1.sm.mkhc, Zpz_sc01292.1.g00130.1.sm.mk, Zpz_sc00187.1.g00350.1.sm.mk, Zpz_sc02677.1.g00050.1.am.mk, Zpz_sc00060.1.g00720.1.am.mk, Zpz_sc00154.1.g00250.1.sm.mk, Zpz_sc03569.1.g00030.1.am.mk, Zpz_sc00143.1.g00570.1.sm.mkhc, Zpz_sc00022.1.g00530.1.am.mk,
Zpz_sc01182.1.g00080.1.am.mk, Zpz_sc00113.1.g00190.1.sm.mk, Zpz_sc03634.1.g00060.1.sm.mk, Zpz_sc00418.1.g00190.1.sm.mkhc, Zpz_sc00016.1.g00040.1.am.mk, Zpz_sc00546.1.g00300.1.sm.mkhc, Zpz_sc02277.1.g00030.1.sm.mk, Zpz_sc00084.1.g00170.1.sm.mkhc, Zpz_sc03678.1.g00050.1.sm.mkhc, Zpz_sc01828.1.g00060.1.sm.mkhc, Zpz_sc00780.1.g00030.1.am.mk, Zpz_sc00495.1.g00390.1.am.mkhc, Zpz_sc00274.1.g00320.1.sm.mkhc, Zpz_sc02788.1.g00040.1.sm.mk, Zpz_sc00047.1.g00150.1.sm.mkhc, Zpz_sc04706.1.g00020.1.sm.mkhc, Zpz_sc00050.1.g00960.1.am.mk, Zpz_sc00257.1.g00150.1.sm.mkhc, Zpz_sc01398.1.g00080.1.am.mk, Zpz_sc00784.1.g00130.1.sm.mkhc, Zpz_sc03118.1.g00110.1.sm.mkhc, Zpz_sc03013.1.g00010.1.sm.mk, Zpz_sc04772.1.g00030.1.am.mk, Zpz_sc00239.1.g00200.1.sm.mkhc, Zpz_sc01054.1.g00050.1.am.mkhc,
Zpz_sc04309.1.g00010.1.am.mk, Zpz_sc03480.1.g00020.1.sm.mk, Zpz_sc00830.1.g00080.1.sm.mkhc, Zpz_sc00208.1.g00120.1.sm.mkhc, Zpz_sc02528.1.g00100.1.sm.mkhc, Zpz_sc03601.1.g00060.1.sm.mk, Zpz_sc03028.1.g00010.1.sm.mkhc, Zpz_sc00472.1.g00220.1.am.mk, Zpz_sc00027.1.g00700.1.sm.mk, Zpz_sc05088.1.g00020.1.am.mk, Zpz_sc00687.1.g00290.1.am.mkhc, Zpz_sc01990.1.g00020.1.am.mk, Zpz_sc03769.1.g00010.1.am.mkhc, Zpz_sc01790.1.g00070.1.sm.mk, Zpz_sc00033.1.g00480.1.am.mk, Zpz_sc00888.1.g00190.1.am.mk, Zpz_sc01879.1.g00180.1.sm.mkhc, Zpz_sc01862.1.g00050.1.sm.mkhc, Zpz_sc01882.1.g00050.1.am.mkhc, Zpz_sc00117.1.g00610.1.sm.mk, Zpz_sc01793.1.g00180.1.am.mk, Zpz_sc00187.1.g00470.1.am.mkhc, Zpz_sc00171.1.g00040.1.am.mkhc, Zpz_sc03170.1.g00020.1.am.mkhc, Zpz_sc00948.1.g00060.1.am.mkhc,
Zpz_sc01400.1.g00050.1.sm.mk, Zpz_sc00340.1.g00020.1.am.mk, Zpz_sc00316.1.g00360.1.am.mkhc, Zpz_sc00244.1.g00260.1.am.mk, Zpz_sc00857.1.g00300.1.sm.mkhc, Zpz_sc01431.1.g00170.1.am.mk, Zpz_sc00644.1.g00190.1.sm.mk, Zpz_sc00028.1.g00430.1.am.mk, Zpz_sc01700.1.g00100.1.am.mk, Zpz_sc00002.1.g00420.1.am.mk, Zpz_sc00671.1.g00060.1.am.mk, Zpz_sc03887.1.g00010.1.am.mk, Zpz_sc01879.1.g00190.1.sm.mkhc, Zpz_sc02636.1.g00090.1.sm.mk, Zpz_sc00735.1.g00230.1.sm.mkhc, Zpz_sc03597.1.g00090.1.am.mk, Zpz_sc00382.1.g00430.1.am.mk, Zpz_sc02412.1.g00010.1.am.mk, Zpz_sc02367.1.g00050.1.am.mk, Zpz_sc02593.1.g00130.1.sm.mk, Zpz_sc01482.1.g00080.1.sm.mkhc, Zpz_sc01367.1.g00020.1.am.mkhc, Zpz_sc02102.1.g00060.1.sm.mkhc, Zpz_sc00782.1.g00290.1.sm.mk, Zpz_sc00955.1.g00010.1.sm.mk,
Zpz_sc01205.1.g00170.1.sm.mk, Zpz_sc01077.1.g00110.1.sm.mk, Zpz_sc00371.1.g00330.1.am.mkhc, Zpz_sc02401.1.g00090.1.sm.mkhc, Zpz_sc02482.1.g00040.1.am.mk, Zpz_sc00275.1.g00130.1.am.mk, Zpz_sc01070.1.g00120.1.sm.mk, Zpz_sc01937.1.g00090.1.sm.mk, Zpz_sc00226.1.g00220.1.am.mk, Zpz_sc01375.1.g00050.1.am.mkhc, Zpz_sc02070.1.g00050.1.sm.mkhc, Zpz_sc00532.1.g00170.1.am.mk, Zpz_sc00532.1.g00400.1.sm.mk, Zpz_sc00727.1.g00180.1.sm.mkhc, Zpz_sc01746.1.g00050.1.am.mk, Zpz_sc00764.1.g00300.1.am.mk, Zpz_sc02955.1.g00100.1.am.mk, Zpz_sc03118.1.g00050.1.sm.mk, Zpz_sc00638.1.g00050.1.sm.mk, Zpz_sc00232.1.g00100.1.am.mk, Zpz_sc01443.1.g00140.1.sm.mkhc, Zpz_sc00033.1.g00630.1.sm.mkhc, Zpz_sc00227.1.g00270.1.am.mk, Zpz_sc01334.1.g00050.1.am.mk, Zpz_sc00339.1.g00160.1.am.mkhc,
Zpz_sc00875.1.g00020.1.am.mk, Zpz_sc03692.1.g00040.1.am.mk, Zpz_sc01092.1.g00170.1.am.mk, Zpz_sc02688.1.g00060.1.am.mk, Zpz_sc01486.1.g00010.1.sm.mkhc, Zpz_sc01972.1.g00090.1.am.mk, Zpz_sc00007.1.g00020.1.am.mk, Zpz_sc02968.1.g00010.1.sm.mkhc, Zpz_sc00469.1.g00030.1.am.mk, Zpz_sc04601.1.g00010.1.sm.mkhc, Zpz_sc01420.1.g00090.1.sm.mkhc, Zpz_sc00013.1.g01230.1.sm.mk, Zpz_sc02312.1.g00020.1.am.mk, Zpz_sc04088.1.g00060.1.sm.mk, Zpz_sc00015.1.g00570.1.sm.mkhc, Zpz_sc02040.1.g00070.1.sm.mkhc, Zpz_sc00524.1.g00090.1.sm.mkhc, Zpz_sc02254.1.g00080.1.am.mkhc, Zpz_sc03610.1.g00060.1.sm.mk, Zpz_sc00511.1.g00190.1.am.mk, Zpz_sc01146.1.g00170.1.sm.mkhc, Zpz_sc03089.1.g00010.1.sm.mkhc, Zpz_sc01184.1.g00060.1.am.mkhc, Zpz_sc02138.1.g00060.1.sm.mkhc, Zpz_sc00020.1.g00740.1.sm.mk,
Zpz_sc04304.1.g00050.1.sm.mk, Zpz_sc01683.1.g00170.1.es.mkhc, Zpz_sc01467.1.g00100.1.sm.mk, Zpz_sc01281.1.g00140.1.am.mk, Zpz_sc00395.1.g00400.1.sm.mkhc, Zpz_sc00050.1.g00670.1.sm.mkhc, Zpz_sc02664.1.g00020.1.sm.mk, Zpz_sc00237.1.g00440.1.sm.mk, Zpz_sc00347.1.g00120.1.am.mk, Zpz_sc01092.1.g00210.1.am.mkhc, Zpz_sc00058.1.g00300.1.sm.mk, Zpz_sc00298.1.g00270.1.am.mk, Zpz_sc00192.1.g00050.1.sm.mk, Zpz_sc03259.1.g00070.1.sm.mkhc, Zpz_sc01089.1.g00070.1.sm.mkhc, Zpz_sc00482.1.g00010.1.am.mk, Zpz_sc01682.1.g00080.1.sm.mk, Zpz_sc00182.1.g00010.1.am.mkhc, Zpz_sc01375.1.g00020.1.sm.mkhc, Zpz_sc02159.1.g00120.1.am.mk, Zpz_sc03750.1.g00050.1.am.mk, Zpz_sc00529.1.g00300.1.sm.mk, Zpz_sc00780.1.g00250.1.sm.mk, Zpz_sc00760.1.g00230.1.sm.mk, Zpz_sc00015.1.g00720.1.sm.mkhc,
Zpz_sc00557.1.g00200.1.sm.mkhc, Zpz_sc00738.1.g00190.1.am.mk, Zpz_sc00101.1.g00010.1.sm.mkhc, Zpz_sc01373.1.g00200.1.sm.mkhc, Zpz_sc00801.1.g00170.1.sm.mkhc, Zpz_sc00034.1.g00470.1.am.mk, Zpz_sc00084.1.g00030.1.sm.mk, Zpz_sc02761.1.g00010.1.am.mk, Zpz_sc01939.1.g00140.1.sm.mkhc, Zpz_sc00053.1.g00310.1.sm.mkhc, Zpz_sc00515.1.g00130.1.am.mk, Zpz_sc00004.1.g01320.1.am.mk, Zpz_sc00045.1.g00430.1.sm.mkhc, Zpz_sc02101.1.g00060.1.am.mk, Zpz_sc00143.1.g00050.1.am.mkhc, Zpz_sc04633.1.g00050.1.sm.mk, Zpz_sc00670.1.g00130.1.sm.mkhc, Zpz_sc02097.1.g00090.1.sm.mk, Zpz_sc01299.1.g00170.1.sm.mk, Zpz_sc01900.1.g00130.1.sm.mk, Zpz_sc00867.1.g00160.1.sm.mkhc, Zpz_sc00608.1.g00020.1.sm.mkhc, Zpz_sc00232.1.g00050.1.sm.mkhc, Zpz_sc00853.1.g00070.1.am.mk, Zpz_sc01862.1.g00070.1.sm.mkhc,
Zpz_sc00919.1.g00160.1.am.mk, Zpz_sc00982.1.g00130.1.am.mk, Zpz_sc02124.1.g00120.1.am.mkhc, Zpz_sc01158.1.g00180.1.sm.mkhc, Zpz_sc01017.1.g00040.1.am.mk, Zpz_sc02581.1.g00090.1.am.mk, Zpz_sc03244.1.g00070.1.am.mk, Zpz_sc00385.1.g00130.1.am.mk, Zpz_sc02833.1.g00050.1.sm.mkhc, Zpz_sc00063.1.g00410.1.am.mk, Zpz_sc01822.1.g00080.1.sm.mkhc, Zpz_sc02559.1.g00020.1.sm.mk, Zpz_sc00560.1.g00140.1.am.mk, Zpz_sc00940.1.g00240.1.sm.mkhc, Zpz_sc02060.1.g00030.1.sm.mk, Zpz_sc00015.1.g00710.1.am.mkhc, Zpz_sc03593.1.g00030.1.sm.mkhc, Zpz_sc01458.1.g00170.1.sm.mk, Zpz_sc01657.1.g00100.1.sm.mk, Zpz_sc00273.1.g00140.1.am.mk, Zpz_sc03258.1.g00030.1.sm.mkhc, Zpz_sc00124.1.g00170.1.sm.mk, Zpz_sc00209.1.g00250.1.sm.mkhc, Zpz_sc00391.1.g00120.1.sm.mkhc, Zpz_sc02750.1.g00010.1.sm.mkhc,
Zpz_sc04737.1.g00020.1.sm.mkhc, Zpz_sc00232.1.g00540.1.sm.mkhc, Zpz_sc00322.1.g00060.1.sm.mk, Zpz_sc00406.1.g00040.1.sm.mk, Zpz_sc00713.1.g00270.1.am.mk, Zpz_sc00039.1.g00090.1.sm.mk, Zpz_sc00036.1.g00080.1.am.mk, Zpz_sc00001.1.g00480.1.sm.mk, Zpz_sc03060.1.g00070.1.sm.mkhc, Zpz_sc00697.1.g00060.1.sm.mk, Zpz_sc00034.1.g00450.1.am.mkhc, Zpz_sc04886.1.g00010.1.sm.mk, Zpz_sc00169.1.g00040.1.am.mk, Zpz_sc04388.1.g00020.1.sm.mk, Zpz_sc00900.1.g00190.1.am.mk, Zpz_sc04860.1.g00020.1.sm.mkhc, Zpz_sc00142.1.g00550.1.sm.mkhc, Zpz_sc01338.1.g00110.1.am.mk, Zpz_sc00137.1.g00340.1.sm.mk, Zpz_sc00055.1.g00260.1.sm.mkhc, Zpz_sc02316.1.g00110.1.am.mk, Zpz_sc00063.1.g00470.1.sm.mkhc, Zpz_sc00395.1.g00140.1.am.mk, Zpz_sc00598.1.g00130.1.sm.mkhc, Zpz_sc00257.1.g00180.1.sm.mkhc,
Zpz_sc01309.1.g00070.1.sm.mkhc, Zpz_sc02953.1.g00010.1.am.mk, Zpz_sc00011.1.g00530.1.am.mk, Zpz_sc00773.1.g00150.1.sm.mkhc, Zpz_sc02958.1.g00010.1.sm.mkhc, Zpz_sc01122.1.g00110.1.sm.mkhc, Zpz_sc01916.1.g00100.1.sm.mkhc, Zpz_sc00022.1.g00380.1.sm.mkhc, Zpz_sc02371.1.g00120.1.sm.mkhc, Zpz_sc00700.1.g00120.1.am.mk, Zpz_sc02576.1.g00030.1.sm.mk, Zpz_sc01619.1.g00080.1.sm.mkhc, Zpz_sc00254.1.g00170.1.sm.mkhc, Zpz_sc00367.1.g00130.1.sm.mkhc, Zpz_sc01414.1.g00120.1.sm.mkhc, Zpz_sc03649.1.g00030.1.am.mk, Zpz_sc02247.1.g00030.1.am.mk, Zpz_sc02705.1.g00110.1.sm.mk, Zpz_sc00002.1.g01280.1.am.mk, Zpz_sc00372.1.g00460.1.sm.mk, Zpz_sc02395.1.g00030.1.am.mkhc, Zpz_sc00349.1.g00040.1.am.mk, Zpz_sc00361.1.g00050.1.am.mk, Zpz_sc00003.1.g01200.1.sm.mkhc, Zpz_sc05178.1.g00020.1.sm.mkhc,
Zpz_sc01556.1.g00050.1.am.mk, Zpz_sc00174.1.g00180.1.am.mk, Zpz_sc00016.1.g00210.1.sm.mkhc, Zpz_sc04109.1.g00040.1.am.mk, Zpz_sc02840.1.g00030.1.am.mk, Zpz_sc01003.1.g00300.1.sm.mkhc, Zpz_sc02102.1.g00080.1.am.mk, Zpz_sc00137.1.g00350.1.am.mk, Zpz_sc04828.1.g00020.1.am.mk, Zpz_sc02361.1.g00050.1.sm.mk, Zpz_sc03037.1.g00010.1.sm.mkhc, Zpz_sc00016.1.g00140.1.sm.mk, Zpz_sc01175.1.g00120.1.sm.mk, Zpz_sc00744.1.g00120.1.sm.mkhc, Zpz_sc00084.1.g00330.1.sm.mk, Zpz_sc02583.1.g00060.1.sm.mkhc, Zpz_sc00121.1.g00220.1.sm.mkhc, Zpz_sc00764.1.g00120.1.am.mk, Zpz_sc00510.1.g00090.1.am.mkhc, Zpz_sc02278.1.g00030.1.am.mkhc, Zpz_sc00030.1.g00660.1.sm.mk, Zpz_sc01093.1.g00080.1.sm.mk, Zpz_sc00794.1.g00220.1.sm.mkhc, Zpz_sc00817.1.g00200.1.sm.mkhc, Zpz_sc02505.1.g00040.1.am.mkhc,
Zpz_sc00609.1.g00260.1.sm.mkhc, Zpz_sc01925.1.g00080.1.sm.mkhc, Zpz_sc02902.1.g00100.1.sm.mk, Zpz_sc01294.1.g00030.1.am.mk, Zpz_sc02278.1.g00040.1.sm.mkhc, Zpz_sc00096.1.g00190.1.sm.mk, Zpz_sc03974.1.g00010.1.sm.mk, Zpz_sc01260.1.g00140.1.sm.mkhc, Zpz_sc00123.1.g00200.1.sm.mk, Zpz_sc02359.1.g00090.1.am.mk, Zpz_sc00468.1.g00120.1.sm.mk, Zpz_sc00606.1.g00280.1.sm.mkhc, Zpz_sc00239.1.g00370.1.am.mk, Zpz_sc00344.1.g00220.1.sm.mkhc, Zpz_sc00724.1.g00050.1.sm.mkhc, Zpz_sc00344.1.g00150.1.sm.mk, Zpz_sc00090.1.g00680.1.am.mk, Zpz_sc00338.1.g00400.1.sm.mk, Zpz_sc00029.1.g00860.1.sm.mkhc, Zpz_sc00316.1.g00170.1.sm.mkhc, Zpz_sc01668.1.g00130.1.sm.mk, Zpz_sc00849.1.g00040.1.sm.mk, Zpz_sc00031.1.g00050.1.sm.mk, Zpz_sc01401.1.g00020.1.am.mkhc, Zpz_sc01729.1.g00060.1.sm.mk,
Zpz_sc01298.1.g00090.1.am.mk, Zpz_sc01785.1.g00120.1.sm.mkhc, Zpz_sc02471.1.g00040.1.am.mk, Zpz_sc00181.1.g00150.1.sm.mkhc, Zpz_sc00001.1.g01910.1.sm.mkhc, Zpz_sc01611.1.g00150.1.am.mk, Zpz_sc01694.1.g00050.1.sm.mkhc, Zpz_sc00802.1.g00160.1.am.mkhc, Zpz_sc03944.1.g00070.1.sm.mkhc, Zpz_sc03071.1.g00080.1.sm.mk, Zpz_sc00159.1.g00120.1.am.mk, Zpz_sc00040.1.g00130.1.sm.mkhc, Zpz_sc00020.1.g00590.1.am.mk, Zpz_sc01526.1.g00090.1.sm.mk, Zpz_sc00121.1.g00680.1.sm.mkhc, Zpz_sc01710.1.g00100.1.am.mk, Zpz_sc00789.1.g00010.1.am.mk, Zpz_sc00125.1.g00350.1.sm.mkhc, Zpz_sc00050.1.g00210.1.am.mk, Zpz_sc00412.1.g00420.1.sm.mkhc, Zpz_sc00999.1.g00110.1.sm.mkhc, Zpz_sc02887.1.g00050.1.am.mk, Zpz_sc01844.1.g00030.1.am.mk, Zpz_sc01196.1.g00170.1.sm.mk, Zpz_sc00031.1.g01060.1.am.mk,
Zpz_sc02496.1.g00040.1.sm.mkhc, Zpz_sc01081.1.g00140.1.am.mkhc, Zpz_sc01322.1.g00020.1.am.mk, Zpz_sc01437.1.g00090.1.sm.mk, Zpz_sc00194.1.g00020.1.am.mk, Zpz_sc01108.1.g00060.1.am.mk, Zpz_sc02758.1.g00040.1.sm.mkhc, Zpz_sc02210.1.g00060.1.sm.mk, Zpz_sc02932.1.g00050.1.sm.mkhc, Zpz_sc01109.1.g00190.1.sm.mk, Zpz_sc00095.1.g00480.1.am.mk, Zpz_sc00482.1.g00090.1.sm.mk, Zpz_sc03380.1.g00040.1.am.mk, Zpz_sc03839.1.g00040.1.sm.mkhc, Zpz_sc01246.1.g00010.1.sm.mk, Zpz_sc01243.1.g00010.1.am.mk, Zpz_sc00148.1.g00320.1.sm.mk, Zpz_sc00636.1.g00090.1.sm.mk, Zpz_sc01360.1.g00050.1.am.mkhc, Zpz_sc02465.1.g00010.1.am.mk, Zpz_sc00854.1.g00230.1.am.mk, Zpz_sc01709.1.g00010.1.sm.mkhc, Zpz_sc01064.1.g00050.1.sm.mkhc, Zpz_sc00459.1.g00170.1.sm.mkhc, Zpz_sc01369.1.g00050.1.sm.mkhc,
Zpz_sc00032.1.g00270.1.sm.mk, Zpz_sc04069.1.g00050.1.sm.mkhc, Zpz_sc04553.1.g00020.1.am.mk, Zpz_sc01536.1.g00010.1.sm.mk, Zpz_sc00376.1.g00140.1.sm.mkhc, Zpz_sc03466.1.g00010.1.sm.mk, Zpz_sc03240.1.g00040.1.sm.mkhc, Zpz_sc03007.1.g00120.1.am.mk, Zpz_sc02779.1.g00060.1.sm.mkhc, Zpz_sc00483.1.g00240.1.sm.mkhc, Zpz_sc00951.1.g00050.1.sm.mkhc, Zpz_sc00111.1.g00160.1.am.mkhc, Zpz_sc02235.1.g00020.1.am.mk, Zpz_sc03010.1.g00040.1.sm.mkhc, Zpz_sc01852.1.g00050.1.am.mkhc, Zpz_sc01713.1.g00110.1.am.mk, Zpz_sc01112.1.g00210.1.sm.mkhc, Zpz_sc01559.1.g00210.1.sm.mkhc, Zpz_sc01719.1.g00150.1.sm.mk, Zpz_sc00266.1.g00110.1.am.mk, Zpz_sc01437.1.g00120.1.sm.mk, Zpz_sc00121.1.g00530.1.am.mkhc, Zpz_sc00435.1.g00250.1.sm.mk, Zpz_sc00020.1.g01180.1.sm.mk, Zpz_sc00148.1.g00410.1.am.mkhc,
Zpz_sc00970.1.g00170.1.sm.mkhc, Zpz_sc00547.1.g00020.1.am.mk, Zpz_sc01812.1.g00060.1.am.mkhc, Zpz_sc00015.1.g00100.1.am.mkhc, Zpz_sc00088.1.g00520.1.am.mk, Zpz_sc00854.1.g00260.1.am.mk, Zpz_sc01269.1.g00120.1.sm.mkhc, Zpz_sc00912.1.g00240.1.sm.mkhc, Zpz_sc00428.1.g00060.1.am.mk, Zpz_sc00911.1.g00020.1.sm.mkhc, Zpz_sc00804.1.g00120.1.sm.mk, Zpz_sc03162.1.g00030.1.sm.mkhc, Zpz_sc01852.1.g00080.1.sm.mkhc, Zpz_sc01633.1.g00120.1.am.mk, Zpz_sc00510.1.g00180.1.am.mk, Zpz_sc02111.1.g00100.1.am.mk, Zpz_sc02044.1.g00010.1.am.mk, Zpz_sc01801.1.g00090.1.am.mkhc, Zpz_sc00097.1.g00400.1.sm.mkhc, Zpz_sc01829.1.g00070.1.sm.mkhc, Zpz_sc00058.1.g00540.1.sm.mkhc, Zpz_sc03083.1.g00080.1.sm.mk, Zpz_sc01696.1.g00150.1.sm.mk, Zpz_sc00097.1.g00010.1.sm.mk, Zpz_sc00433.1.g00190.1.sm.mkhc,
Zpz_sc00779.1.g00230.1.sm.mkhc, Zpz_sc01713.1.g00020.1.am.mkhc, Zpz_sc03738.1.g00070.1.am.mk, Zpz_sc02646.1.g00020.1.am.mk, Zpz_sc00007.1.g01680.1.sm.mkhc

Regulon: Zpz_sc03228.1.g00010.1.am.mk targets
